L-isoleucine biosynthesis in Pararcticibacter amylolyticus

Class: Amino-acid biosynthesis. Proteins placed by automatic annotation (unreviewed entries).

Sub-pathway: 2-oxobutanoate from L-threonine
Step 1 of 1: threonine ammonia-lyase (EC 4.3.1.19). Genes: ilvA (DDR33_19020, A0A2U2PCQ6)
  L-threonine = 2-oxobutanoate + NH4(+) [RHEA:22108]

Sub-pathway: L-isoleucine from 2-oxobutanoate
Step 1 of 4: acetolactate synthase (EC 2.2.1.6). Genes: ilvN (DDR33_18985, A0A2U2PCP1), ilvB (DDR33_18980, A0A2U2PCQ1)
  2 pyruvate + H(+) = (2S)-2-acetolactate + CO2 [RHEA:25249]
Step 3 of 4: dihydroxy-acid dehydratase (EC 4.2.1.9). Genes: ilvD (DDR33_06685, A0A2U2PJS8)
  (2R)-2,3-dihydroxy-3-methylbutanoate = 3-methyl-2-oxobutanoate + H2O [RHEA:24809]
  (2R,3R)-2,3-dihydroxy-3-methylpentanoate = (S)-3-methyl-2-oxopentanoate + H2O [RHEA:27694]
Step 3 of 4: dihydroxy-acid dehydratase (EC 4.2.1.9). Genes: ilvD (DDR33_18975, A0A2U2PCK3)
  (2R,3R)-2,3-dihydroxy-3-methylpentanoate = (S)-3-methyl-2-oxopentanoate + H2O [RHEA:27694]
  (2R)-2,3-dihydroxy-3-methylbutanoate = 3-methyl-2-oxobutanoate + H2O [RHEA:24809]
Step 4 of 4: branched-chain-amino-acid transaminase (EC 2.6.1.42). Genes: DDR33_18290 (A0A2U2PDT1)
  L-leucine + 2-oxoglutarate = 4-methyl-2-oxopentanoate + L-glutamate [RHEA:18321]
  L-isoleucine + 2-oxoglutarate = (S)-3-methyl-2-oxopentanoate + L-glutamate [RHEA:24801]
  L-valine + 2-oxoglutarate = 3-methyl-2-oxobutanoate + L-glutamate [RHEA:24813]
Step 4 of 4: branched-chain-amino-acid transaminase (EC 2.6.1.42). Genes: DDR33_17305 (A0A2U2PEG1)
  L-valine + 2-oxoglutarate = 3-methyl-2-oxobutanoate + L-glutamate [RHEA:24813]
  L-leucine + 2-oxoglutarate = 4-methyl-2-oxopentanoate + L-glutamate [RHEA:18321]
  L-isoleucine + 2-oxoglutarate = (S)-3-methyl-2-oxopentanoate + L-glutamate [RHEA:24801]

Not placed at a step:
Other members. Genes: ilvC (DDR33_18990, A0A2U2PCV1)
